MapMan bin: DNA damage response > nucleotide excision repair (NER)
Species: Utricularia gibba
Database: MapMan bin assignment (PLAZA 5.0)
Identifier: 14.6
Parent bin: DNA damage response
Child terms with annotated genes: DNA damage response > nucleotide excision repair (NER) > global genome nucleotide excision repair (GG-NER) (4); DNA damage response > nucleotide excision repair (NER) > transcription-coupled nucleotide excision repair (TC-NER) (6); DNA damage response > nucleotide excision repair (NER) > multi-functional TFIIh complex (9); DNA damage response > nucleotide excision repair (NER) > XPF-ERCC1 DNA repair endonuclease complex (2); DNA damage response > nucleotide excision repair (NER) > DNA repair endonuclease (XPG) (1)

DNA damage response > nucleotide excision repair (NER) > global genome nucleotide excision repair (GG-NER) (4):
- unitig_0.g440
- unitig_749.g13805
- unitig_899.g14571
- unitig_899.g14976

DNA damage response > nucleotide excision repair (NER) > transcription-coupled nucleotide excision repair (TC-NER) (6):
unitig_37.g12626, unitig_26.g9156, unitig_578.g16149, unitig_749.g14214, unitig_749.g14213, unitig_46.g18342

DNA damage response > nucleotide excision repair (NER) > multi-functional TFIIh complex (9):
- unitig_736.g22566
- unitig_61.g26129
- unitig_26.g9675
- unitig_21.g20322
- unitig_21.g20444
- unitig_0.g206
- unitig_60.g25712
- unitig_899.g15345
- unitig_62.g23538

DNA damage response > nucleotide excision repair (NER) > XPF-ERCC1 DNA repair endonuclease complex (2):
- unitig_699.g19770
- unitig_746.g26625

DNA damage response > nucleotide excision repair (NER) > DNA repair endonuclease (XPG) (1):
unitig_21.g20499
